# Burkholderia latens AU2934

Carbohydrate-active enzymes of this genome, by CAZy family (locus or protein name [GenBank protein]).
Taxonomy ID: 488446
Lineage: cellular organisms; Bacteria; Pseudomonadati; Pseudomonadota; Betaproteobacteria; Burkholderiales; Burkholderiaceae; Burkholderia; Burkholderia cepacia complex
Glycoside Hydrolases (GH) in 37 proteins; GlycosylTransferases (GT) in 71 proteins; Polysaccharide Lyases (PL) in 2 proteins; Carbohydrate Esterases (CE) in 4 proteins; Carbohydrate-Binding Modules (CBM) in 10 proteins

GH2 (1): J8I86_16360 [QTO51024.1]
GH3 (2): J8I86_16445 [QTO51039.1]; J8I86_05250 (NagZ) [QTO49343.1]
GH8 (1): J8I86_06515 (BcsZ) [QTO49573.1]
GH13 (2): J8I86_27800 (TreS) [QTO52610.1]; J8I86_27825 (TreY) [QTO51963.1]
GH15 (2): J8I86_27635 [QTO51929.1]; J8I86_11315 [QTO47605.1]
GH19 (2): J8I86_23550 [QTO51857.1]; J8I86_23530 [QTO50510.1]
GH20 (1): J8I86_13570 [QTO48028.1]
GH23 (3): J8I86_21995 [QTO50221.1]; J8I86_14645 [QTO48229.1]; J8I86_04270 [QTO49163.1]
GH23+CBM50+CBM50 (1): J8I86_06215 [QTO49522.1]
GH31 (1): J8I86_16560 [QTO51062.1]
GH32 (1): J8I86_16075 [QTO50968.1]
GH37 (1): J8I86_23215 (TreA) [QTO50449.1]
GH42 (1): J8I86_20380 [QTO51760.1]
GH68 (1): J8I86_16070 [QTO50967.1]
GH73 (1): J8I86_14560 (FlgJ) [QTO48213.1]
GH77 (1): J8I86_27820 (MalQ) [QTO51962.1]
GH102 (1): J8I86_00080 [QTO48395.1]
GH103 (1): J8I86_04830 (MltB) [QTO49262.1]
GH108 (1): J8I86_05945 [QTO49472.1]
GH176 (1): J8I86_22925 [QTO50394.1]
GHnc (5): J8I86_06450 [QTO49561.1]; J8I86_01305 [QTO49820.1]; J8I86_16380 [QTO51026.1]; J8I86_23320 [QTO50470.1]; J8I86_09020 (MltG) [QTO47189.1]
GHnc+GH13 (1): J8I86_27795 [QTO51958.1]
GT1 (2): J8I86_22145 [QTO50250.1]; J8I86_18570 [QTO51423.1]
GT2 (15): J8I86_28140 [QTO52024.1]; J8I86_26410 [QTO52398.1]; J8I86_06540 (BcsA) [QTO49578.1]; J8I86_11255 [QTO47594.1]; J8I86_04000 [QTO49111.1]; J8I86_17085 [QTO51157.1]; J8I86_22155 [QTO50252.1]; J8I86_11245 [QTO47592.1]; J8I86_18060 [QTO51330.1]; J8I86_03820 [QTO49077.1]; J8I86_16815 (PgaC) [QTO51108.1]; J8I86_18495 [QTO51409.1]; J8I86_28115 [QTO52019.1]; J8I86_20640 [QTO49972.1]; J8I86_08855 [QTO47156.1]
GT4 (17): J8I86_16395 [QTO51029.1]; J8I86_08980 [QTO47181.1]; J8I86_18040 [QTO51326.1]; J8I86_03925 (fragment) [QTO49096.1]; J8I86_03965 [QTO49104.1]; J8I86_03900 [QTO49091.1]; J8I86_28130 [QTO52022.1]; J8I86_28100 [QTO52017.1]; J8I86_05375 [QTO49363.1]; J8I86_26205 [QTO52359.1]; J8I86_16410 [QTO51032.1]; J8I86_18200 [QTO51356.1]; J8I86_03930 [QTO49097.1]; J8I86_01910 [QTO48724.1]; J8I86_03995 [QTO49110.1]; J8I86_18045 [QTO51327.1]; J8I86_11045 [QTO47554.1]
GT4+GT4 (1): J8I86_17420 [QTO51212.1]
GT9 (6): J8I86_28150 [QTO52026.1]; J8I86_04455 (WaaC) [QTO49196.1]; J8I86_04015 (WaaC) [QTO49114.1]; J8I86_28135 [QTO52023.1]; J8I86_11260 [QTO49897.1]; J8I86_12755 (WaaF) [QTO47876.1]
GT17 (1): J8I86_11250 [QTO47593.1]
GT19 (1): J8I86_09520 (LpxB) [QTO47281.1]
GT20 (3): J8I86_25105 (OtsA) [QTO50796.1]; J8I86_05365 (OtsA) [QTO49361.1]; J8I86_11560 (OtsA) [QTO47650.1]
GT21 (1): J8I86_05425 (HpnI) [QTO49373.1]
GT25 (1): J8I86_18210 [QTO51358.1]
GT26 (1): J8I86_18185 [QTO51353.1]
GT28 (1): J8I86_02440 (MurG) [QTO48816.1]
GT30 (1): J8I86_04025 (WaaA) [QTO49116.1]
GT41 (4): J8I86_01855 [QTO48713.1]; J8I86_01835 [QTO48709.1]; J8I86_01850 [QTO48712.1]; J8I86_01860 [QTO48714.1]
GT51 (7): J8I86_15750 [QTO50907.1]; J8I86_00745 [QTO48519.1]; J8I86_02765 (MtgA) [QTO48879.1]; J8I86_21685 [QTO50164.1]; J8I86_24620 (PbpC) [QTO50708.1]; J8I86_21070 [QTO50052.1]; J8I86_09315 [QTO47243.1]
GT83 (1): J8I86_08840 [QTO47153.1]
GT104 (1): J8I86_05265 (EarP) [QTO49346.1]
GT119 (2): J8I86_02435 (FtsW) [QTO48815.1]; J8I86_15055 (RodA) [QTO48309.1]
GT121 (1): J8I86_11240 [QTO47591.1]
GTnc (4): J8I86_01805 [QTO48704.1]; J8I86_03920 (fragment) [QTO49095.1]; J8I86_18055 [QTO51329.1]; J8I86_16390 [QTO51028.1]
PL5 (1): J8I86_26650 [QTO52441.1]
PLnc (1): J8I86_18195 [QTO51355.1]
CE4 (1): J8I86_09390 (PuuE) [QTO47256.1]
CE4+GH153 (1): J8I86_16810 (PgaB) [QTO51107.1]
CE9 (1): J8I86_13590 (NagA) [QTO48031.1]
CE11 (1): J8I86_02475 [QTO48823.1]
CBM32 (1): J8I86_22185 [QTO50258.1]
CBM48+GH13 (3): J8I86_27815 (TreZ) [QTO51961.1]; J8I86_27805 (GlgB) [QTO51959.1]; J8I86_27810 (GlgX) [QTO51960.1]
CBM50 (5): J8I86_08955 (LysM) [QTO47176.1]; J8I86_06395 [QTO49552.1]; J8I86_08660 [QTO47118.1]; J8I86_17705 [QTO51265.1]; J8I86_24440 [QTO50675.1]